Ubiquinone biosynthesis in Caenimonas koreensis DSM 17982

Class: Cofactor biosynthesis. Proteins placed by automatic annotation (unreviewed entries).

Member: 4-hydroxybenzoate polyprenyltransferase (EC 2.5.1.39). Genes: ubiA (GHT07_15780, A0A844AW58)
  all-trans-octaprenyl diphosphate + 4-hydroxybenzoate = 4-hydroxy-3-(all-trans-octaprenyl)benzoate + diphosphate [RHEA:27782]
Member: 2-methoxy-6-polyprenyl-1,4-benzoquinol methylase (EC 2.1.1.201); demethylmenaquinone methyltransferase (EC 2.1.1.163). Genes: ubiE (GHT07_03005, A0A844AZH2)
  a 2-methoxy-6-(all-trans-polyprenyl)benzene-1,4-diol + S-adenosyl-L-methionine = a 5-methoxy-2-methyl-3-(all-trans-polyprenyl)benzene-1,4-diol + S-adenosyl-L-homocysteine + H(+) [RHEA:28286]
  a 2-demethylmenaquinol + S-adenosyl-L-methionine = a menaquinol + S-adenosyl-L-homocysteine + H(+) [RHEA:42640]
Member: 3-demethylubiquinol 3-O-methyltransferase (EC 2.1.1.64); 2-polyprenyl-6-hydroxyphenol methylase (EC 2.1.1.222). Genes: ubiG (GHT07_18550, A0A844BC99)
  a 3-demethylubiquinol + S-adenosyl-L-methionine = a ubiquinol + S-adenosyl-L-homocysteine + H(+) [RHEA:44380]
  a 3-(all-trans-polyprenyl)benzene-1,2-diol + S-adenosyl-L-methionine = a 2-methoxy-6-(all-trans-polyprenyl)phenol + S-adenosyl-L-homocysteine + H(+) [RHEA:31411]
Member: 3-demethoxyubiquinol 3-hydroxylase (EC 1.14.99.60). Genes: coq7 (GHT07_16500, A0A844BBD1)
  a 5-methoxy-2-methyl-3-(all-trans-polyprenyl)benzene-1,4-diol + AH2 + O2 = a 3-demethylubiquinol + A + H2O [RHEA:50908]
Other members. Genes: ubiB (GHT07_03020, A0A844B4N1), GHT07_13550 (A0A844B9M8)
